# Penicillin and cephalosporin biosynthesis - Orrella dioscoreae
KEGG pathway odi00311
Organism: Orrella dioscoreae (Prokaryotes > Bacteria > Betaproteobacteria > Orrella)
The steps and any description are KEGG's general ones. This genome's genes are matched to them by orthology.
Class: Metabolism > Biosynthesis of other secondary metabolites

## Reactions
* Penicillin => 6-Aminopenicillanate. Penicillin + H2O <=> Carboxylate + 6-Aminopenicillanate (R02170, EC 3.5.1.11). Catalysed by penicillin G amidase: ODI_R0974.
